IMP biosynthesis via de novo pathway in Halorubrum aquaticum

Class: Purine metabolism. Proteins placed by automatic annotation (unreviewed entries).

Sub-pathway: 5-amino-1-(5-phospho-D-ribosyl)imidazole from N(2)-formyl-N(1)-(5-phospho-D-ribosyl)glycinamide
Step 1 of 2: phosphoribosylformylglycinamidine synthase (EC 6.3.5.3). Genes: purS (SAMN04488066_10175, A0A1I2YZ37), purL (SAMN04488066_103143, A0A1I2ZV20)
  N(2)-formyl-N(1)-(5-phospho-beta-D-ribosyl)glycinamide + L-glutamine + ATP + H2O = 2-formamido-N(1)-(5-O-phospho-beta-D-ribosyl)acetamidine + L-glutamate + ADP + phosphate + H(+) [RHEA:17129]
Step 1 of 2: phosphoribosylformylglycinamidine synthase (EC 6.3.5.3); glutaminase (EC 3.5.1.2). Genes: purQ (SAMN04488066_10174, A0A1I2YZ77)
  N(2)-formyl-N(1)-(5-phospho-beta-D-ribosyl)glycinamide + L-glutamine + ATP + H2O = 2-formamido-N(1)-(5-O-phospho-beta-D-ribosyl)acetamidine + L-glutamate + ADP + phosphate + H(+) [RHEA:17129]
  L-glutamine + H2O = L-glutamate + NH4(+) [RHEA:15889]
Step 2 of 2: phosphoribosylformylglycinamidine cyclo-ligase (EC 6.3.3.1). Genes: purM (SAMN04488066_101240, A0A1I2Z502)
  2-formamido-N(1)-(5-O-phospho-beta-D-ribosyl)acetamidine + ATP = 5-amino-1-(5-phospho-beta-D-ribosyl)imidazole + ADP + phosphate + H(+) [RHEA:23032]

Sub-pathway: 5-amino-1-(5-phospho-D-ribosyl)imidazole-4-carboxylate from 5-amino-1-(5-phospho-D-ribosyl)imidazole (N5-CAIR route)
Step 1 of 2: 5-(carboxyamino)imidazole ribonucleotide synthase (EC 6.3.4.18). Genes: purK (SAMN04488066_102242, A0A1I2ZL84)
  5-amino-1-(5-phospho-beta-D-ribosyl)imidazole + hydrogencarbonate + ATP = 5-carboxyamino-1-(5-phospho-D-ribosyl)imidazole + ADP + phosphate + 2 H(+) [RHEA:19317]
Step 2 of 2: 5-(carboxyamino)imidazole ribonucleotide mutase (EC 5.4.99.18). Genes: purE (SAMN04488066_1335, A0A1I3CWU4)
  5-carboxyamino-1-(5-phospho-D-ribosyl)imidazole + H(+) = 5-amino-1-(5-phospho-D-ribosyl)imidazole-4-carboxylate [RHEA:13193]

Sub-pathway: 5-amino-1-(5-phospho-D-ribosyl)imidazole-4-carboxamide from 5-amino-1-(5-phospho-D-ribosyl)imidazole-4-carboxylate
Step 1 of 2: phosphoribosylaminoimidazolesuccinocarboxamide synthase (EC 6.3.2.6). Genes: purC (SAMN04488066_101199, A0A1I2Z3T4)
  5-amino-1-(5-phospho-D-ribosyl)imidazole-4-carboxylate + L-aspartate + ATP = (2S)-2-[5-amino-1-(5-phospho-beta-D-ribosyl)imidazole-4-carboxamido]succinate + ADP + phosphate + 2 H(+) [RHEA:22628]

Sub-pathway: IMP from 5-formamido-1-(5-phospho-D-ribosyl)imidazole-4-carboxamide
Step 1 of 1: IMP cyclohydrolase (EC 3.5.4.10). Genes: purO (SAMN04488066_12414, A0A1I3CKP8)
  IMP + H2O = 5-formamido-1-(5-phospho-D-ribosyl)imidazole-4-carboxamide [RHEA:18445]

Sub-pathway: N(1)-(5-phospho-D-ribosyl)glycinamide from 5-phospho-alpha-D-ribose 1-diphosphate
Step 1 of 2: amidophosphoribosyltransferase (EC 2.4.2.14). Genes: purF (SAMN04488066_101125, A0A1I2Z276)
  5-phospho-beta-D-ribosylamine + L-glutamate + diphosphate = 5-phospho-alpha-D-ribose 1-diphosphate + L-glutamine + H2O [RHEA:14905]
Step 2 of 2: phosphoribosylamine--glycine ligase (EC 6.3.4.13). Genes: purD (SAMN04488066_10194, A0A1I2YZS8)
  5-phospho-beta-D-ribosylamine + glycine + ATP = N(1)-(5-phospho-beta-D-ribosyl)glycinamide + ADP + phosphate + H(+) [RHEA:17453]

Not placed at a step:
Other members. Genes: SAMN04488066_105149 (A0A1I3AFD9), SAMN04488066_1099 (A0A1I3B2D1)
